# MDP0000460430 targets

Organism: Malus domestica
Source: PlantRegMap
Method: promoter scan with the factor's binding motif, no further support

Genes with the motif in their promoter (928):
MDP0000926089, MDP0000746448, MDP0000869725, MDP0000269031, MDP0000317951, MDP0000357836, MDP0000242191, MDP0000535372, MDP0000454540, MDP0000320006, MDP0000295655, MDP0000256806, MDP0000119720, MDP0000228439, MDP0000883242, MDP0000170968, MDP0000187568, MDP0000426496, MDP0000122965, MDP0000155129, MDP0000224544, MDP0000200649, MDP0000297647, MDP0000145897, MDP0000924612,
MDP0000150140, MDP0000224263, MDP0000794193, MDP0000195538, MDP0000570605, MDP0000179516, MDP0000169485, MDP0000761516, MDP0000139386, MDP0000339414, MDP0000440443, MDP0000759534, MDP0000858290, MDP0000189175, MDP0000125604, MDP0000126098, MDP0000150094, MDP0000433599, MDP0000199331, MDP0000229720, MDP0000283491, MDP0000133622, MDP0000222941, MDP0000851476, MDP0000928291,
MDP0000223627, MDP0000246947, MDP0000525183, MDP0000928608, MDP0000184706, MDP0000529313, MDP0000390630, MDP0000574087, MDP0000300167, MDP0000376209, MDP0000899271, MDP0000165594, MDP0000157312, MDP0000516305, MDP0000316511, MDP0000321469, MDP0000320747, MDP0000354328, MDP0000141121, MDP0000119680, MDP0000313999, MDP0000854831, MDP0000224504, MDP0000508628, MDP0000310803,
MDP0000268541, MDP0000291221, MDP0000142389, MDP0000263589, MDP0000497016, MDP0000185853, MDP0000698001, MDP0000281371, MDP0000259287, MDP0000249561, MDP0000894902, MDP0000602221, MDP0000247732, MDP0000229959, MDP0000239495, MDP0000712184, MDP0000233741, MDP0000379515, MDP0000316814, MDP0000585239, MDP0000298868, MDP0000202866, MDP0000286083, MDP0000340465, MDP0000851676,
MDP0000304887, MDP0000222134, MDP0000321881, MDP0000938038, MDP0000172931, MDP0000342113, MDP0000136756, MDP0000268567, MDP0000206489, MDP0000166278, MDP0000241310, MDP0000124271, MDP0000159704, MDP0000185737, MDP0000224106, MDP0000128444, MDP0000313504, MDP0000312097, MDP0000574636, MDP0000135349, MDP0000155267, MDP0000241709, MDP0000295300, MDP0000292767, MDP0000304533,
MDP0000636990, MDP0000403786, MDP0000176049, MDP0000315688, MDP0000319726, MDP0000254314, MDP0000871403, MDP0000221833, MDP0000036388, MDP0000240167, MDP0000141653, MDP0000271910, MDP0000271322, MDP0000140404, MDP0000352807, MDP0000250382, MDP0000553610, MDP0000266941, MDP0000265760, MDP0000142810, MDP0000302574, MDP0000228367, MDP0000123619, MDP0000487911, MDP0000215758,
MDP0000318497, MDP0000156088, MDP0000146780, MDP0000250071, MDP0000280980, MDP0000237114, MDP0000605712, MDP0000763059, MDP0000134482, MDP0000757564, MDP0000152842, MDP0000272991, MDP0000777008, MDP0000143163, MDP0000771589, MDP0000258985, MDP0000549056, MDP0000248951, MDP0000430491, MDP0000133102, MDP0000234427, MDP0000803873, MDP0000949588, MDP0000131012, MDP0000260819,
MDP0000237378, MDP0000428224, MDP0000132594, MDP0000700519, MDP0000297698, MDP0000136670, MDP0000223166, MDP0000222567, MDP0000155973, MDP0000212634, MDP0000156226, MDP0000268274, MDP0000936550, MDP0000191311, MDP0000281013, MDP0000195759, MDP0000149930, MDP0000320563, MDP0000299379, MDP0000253572, MDP0000323635, MDP0000277290, MDP0000201775, MDP0000143143, MDP0000215297,
MDP0000446534, MDP0000307940, MDP0000529756, MDP0000140162, MDP0000231009, MDP0000290121, MDP0000686289, MDP0000306931, MDP0000931641, MDP0000289377, MDP0000165277, MDP0000171087, MDP0000290088, MDP0000195138, MDP0000636166, MDP0000505541, MDP0000431790, MDP0000671122, MDP0000189934, MDP0000409495, MDP0000300201, MDP0000722954, MDP0000144321, MDP0000735747, MDP0000825919,
MDP0000152232, MDP0000274633, MDP0000433567, MDP0000281098, MDP0000447286, MDP0000254055, MDP0000271809, MDP0000459009, MDP0000221409, MDP0000353436, MDP0000256738, MDP0000913331, MDP0000131646, MDP0000892159, MDP0000783212, MDP0000173682, MDP0000258286, MDP0000354434, MDP0000268313, MDP0000948379, MDP0000237701, MDP0000601086, MDP0000145172, MDP0000233448, MDP0000140394,
MDP0000244331, MDP0000325723, MDP0000299118, MDP0000311054, MDP0000148472, MDP0000190830, MDP0000169706, MDP0000121700, MDP0000286298, MDP0000312415, MDP0000206093, MDP0000771204, MDP0000184057, MDP0000284325, MDP0000254936, MDP0000520807, MDP0000653037, MDP0000905135, MDP0000304285, MDP0000542419, MDP0000675952, MDP0000202391, MDP0000268658, MDP0000316157, MDP0000482564,
MDP0000628580, MDP0000299967, MDP0000575394, MDP0000501503, MDP0000714778, MDP0000203462, MDP0000200419, MDP0000171228, MDP0000251244, MDP0000171683, MDP0000309380, MDP0000147114, MDP0000276264, MDP0000711760, MDP0000207937, MDP0000159212, MDP0000499186, MDP0000349570, MDP0000209236, MDP0000626149, MDP0000231163, MDP0000172391, MDP0000266496, MDP0000281632, MDP0000129661,
MDP0000719297, MDP0000269612, MDP0000228366, MDP0000607943, MDP0000232642, MDP0000282244, MDP0000167758, MDP0000223710, MDP0000349911, MDP0000202208, MDP0000186590, MDP0000139312, MDP0000345066, MDP0000641702, MDP0000158194, MDP0000178011, MDP0000861390, MDP0000213285, MDP0000824791, MDP0000252427, MDP0000149001, MDP0000158139, MDP0000223423, MDP0000257546, MDP0000940068,
MDP0000175354, MDP0000493374, MDP0000196222, MDP0000401049, MDP0000241976, MDP0000285675, MDP0000747420, MDP0000853195, MDP0000133636, MDP0000588934, MDP0000230800, MDP0000180950, MDP0000854166, MDP0000238491, MDP0000675528, MDP0000142484, MDP0000320711, MDP0000328448, MDP0000181263, MDP0000421675, MDP0000140121, MDP0000319192, MDP0000244928, MDP0000135993, MDP0000207879,
MDP0000883782, MDP0000269081, MDP0000297705, MDP0000314562, MDP0000553127, MDP0000680657, MDP0000279516, MDP0000406592, MDP0000136674, MDP0000809291, MDP0000450710, MDP0000437671, MDP0000180047, MDP0000297459, MDP0000287632, MDP0000174912, MDP0000153790, MDP0000278275, MDP0000148689, MDP0000139262, MDP0000145677, MDP0000128666, MDP0000127807, MDP0000896242, MDP0000923640,
MDP0000291404, MDP0000921016, MDP0000320993, MDP0000161125, MDP0000264506, MDP0000181490, MDP0000179040, MDP0000281591, MDP0000232209, MDP0000147450, MDP0000120764, MDP0000243042, MDP0000181583, MDP0000130864, MDP0000534782, MDP0000284363, MDP0000617424, MDP0000156339, MDP0000358034, MDP0000179744, MDP0000127243, MDP0000147678, MDP0000855694, MDP0000359093, MDP0000204624,
MDP0000643327, MDP0000129335, MDP0000917315, MDP0000255061, MDP0000326966, MDP0000783061, MDP0000128517, MDP0000303747, MDP0000170061, MDP0000283814, MDP0000223250, MDP0000254610, MDP0000309705, MDP0000291837, MDP0000343738, MDP0000275189, MDP0000167639, MDP0000333391, MDP0000304874, MDP0000189113, MDP0000446928, MDP0000335758, MDP0000834180, MDP0000259280, MDP0000632052,
MDP0000121675, MDP0000275771, MDP0000885737, MDP0000215068, MDP0000219655, MDP0000124281, MDP0000267618, MDP0000173014, MDP0000450214, MDP0000918738, MDP0000836456, MDP0000794077, MDP0000320284, MDP0000292908, MDP0000230462, MDP0000172477, MDP0000431368, MDP0000175532, MDP0000865477, MDP0000241469, MDP0000268897, MDP0000354714, MDP0000213515, MDP0000257466, MDP0000639869,
MDP0000174599, MDP0000236857, MDP0000280415, MDP0000285032, MDP0000614645, MDP0000222006, MDP0000132703, MDP0000393950, MDP0000303946, MDP0000355964, MDP0000284910, MDP0000833444, MDP0000313051, MDP0000790026, MDP0000412859, MDP0000530919, MDP0000874759, MDP0000199789, MDP0000774025, MDP0000349798, MDP0000463035, MDP0000328259, MDP0000258101, MDP0000310092, MDP0000246795,
MDP0000862126, MDP0000249932, MDP0000132302, MDP0000844682, MDP0000343650, MDP0000918577, MDP0000281925, MDP0000010249, MDP0000267678, MDP0000164774, MDP0000428397, MDP0000293935, MDP0000267706, MDP0000293203, MDP0000256300, MDP0000500690, MDP0000333935, MDP0000198243, MDP0000907178, MDP0000247551, MDP0000162939, MDP0000911607, MDP0000239362, MDP0000422449, MDP0000835271,
MDP0000312545, MDP0000182084, MDP0000208935, MDP0000631106, MDP0000147527, MDP0000706981, MDP0000858108, MDP0000182000, MDP0000460294, MDP0000252998, MDP0000206674, MDP0000472408, MDP0000289385, MDP0000359265, MDP0000895624, MDP0000677442, MDP0000613004, MDP0000140112, MDP0000376895, MDP0000716812, MDP0000264837, MDP0000252232, MDP0000178012, MDP0000212114, MDP0000178602,
MDP0000439439, MDP0000245723, MDP0000793247, MDP0000184204, MDP0000352862, MDP0000211096, MDP0000437672, MDP0000148539, MDP0000233014, MDP0000922823, MDP0000506991, MDP0000771105, MDP0000156569, MDP0000138476, MDP0000272510, MDP0000198741, MDP0000758050, MDP0000200822, MDP0000133485, MDP0000463384, MDP0000175730, MDP0000142927, MDP0000348422, MDP0000234805, MDP0000197172,
MDP0000182943, MDP0000250515, MDP0000630439, MDP0000579909, MDP0000246182, MDP0000177256, MDP0000809280, MDP0000286322, MDP0000126755, MDP0000464977, MDP0000281749, MDP0000652963, MDP0000263704, MDP0000410714, MDP0000862492, MDP0000765932, MDP0000861495, MDP0000174187, MDP0000411018, MDP0000138216, MDP0000186395, MDP0000234270, MDP0000156977, MDP0000177686, MDP0000118890,
MDP0000383893, MDP0000600123, MDP0000768699, MDP0000297798, MDP0000265637, MDP0000306760, MDP0000234073, MDP0000264041, MDP0000144252, MDP0000227815, MDP0000839235, MDP0000320854, MDP0000215351, MDP0000727569, MDP0000491118, MDP0000853497, MDP0000066637, MDP0000195003, MDP0000243572, MDP0000267261, MDP0000280653, MDP0000194001, MDP0000177143, MDP0000163314, MDP0000300667,
MDP0000260600, MDP0000202363, MDP0000425909, MDP0000353922, MDP0000291076, MDP0000359154, MDP0000242480, MDP0000178618, MDP0000309382, MDP0000593637, MDP0000231830, MDP0000303294, MDP0000587523, MDP0000814283, MDP0000288917, MDP0000250750, MDP0000290028, MDP0000217567, MDP0000154760, MDP0000232344, MDP0000309014, MDP0000209730, MDP0000288573, MDP0000200236, MDP0000090281,
MDP0000359266, MDP0000216469, MDP0000134018, MDP0000315388, MDP0000322387, MDP0000137113, MDP0000172442, MDP0000469298, MDP0000637236, MDP0000293261, MDP0000820365, MDP0000318423, MDP0000266157, MDP0000142084, MDP0000798204, MDP0000776092, MDP0000463056, MDP0000348698, MDP0000501865, MDP0000245405, MDP0000250829, MDP0000306123, MDP0000227235, MDP0000246345, MDP0000182671,
MDP0000724012, MDP0000300854, MDP0000328517, MDP0000215445, MDP0000165009, MDP0000617637, MDP0000476182, MDP0000260992, MDP0000303103, MDP0000821066, MDP0000225770, MDP0000339505, MDP0000233724, MDP0000628662, MDP0000664836, MDP0000298555, MDP0000182376, MDP0000897211, MDP0000771231, MDP0000292077, MDP0000134937, MDP0000316955, MDP0000853499, MDP0000191472, MDP0000146969,
MDP0000260247, MDP0000318592, MDP0000197296, MDP0000165120, MDP0000617887, MDP0000119383, MDP0000206676, MDP0000132747, MDP0000038094, MDP0000271182, MDP0000191906, MDP0000178612, MDP0000255481, MDP0000234390, MDP0000771242, MDP0000281875, MDP0000763585, MDP0000253957, MDP0000232050, MDP0000238640, MDP0000264804, MDP0000131814, MDP0000259828, MDP0000124616, MDP0000637607,
MDP0000204011, MDP0000257775, MDP0000187369, MDP0000128632, MDP0000189502, MDP0000184039, MDP0000758645, MDP0000441018, MDP0000292968, MDP0000316037, MDP0000215663, MDP0000259992, MDP0000896238, MDP0000276798, MDP0000171271, MDP0000375587, MDP0000218555, MDP0000896503, MDP0000235045, MDP0000200384, MDP0000196734, MDP0000249098, MDP0000125720, MDP0000725651, MDP0000374836,
MDP0000185963, MDP0000322875, MDP0000295841, MDP0000350910, MDP0000259300, MDP0000121491, MDP0000521151, MDP0000443502, MDP0000333294, MDP0000818542, MDP0000140166, MDP0000038096, MDP0000625647, MDP0000173754, MDP0000294431, MDP0000278787, MDP0000322650, MDP0000228471, MDP0000254363, MDP0000314572, MDP0000119387, MDP0000163493, MDP0000202777, MDP0000310373, MDP0000232591,
MDP0000891859, MDP0000022745, MDP0000141327, MDP0000420442, MDP0000343228, MDP0000264448, MDP0000219312, MDP0000257349, MDP0000306870, MDP0000438009, MDP0000195491, MDP0000746790, MDP0000240289, MDP0000299946, MDP0000226743, MDP0000218860, MDP0000278793, MDP0000234265, MDP0000278347, MDP0000216366, MDP0000176225, MDP0000269414, MDP0000849815, MDP0000202424, MDP0000308863,
MDP0000175481, MDP0000199309, MDP0000287191, MDP0000608429, MDP0000270764, MDP0000150990, MDP0000733524, MDP0000197459, MDP0000648495, MDP0000530439, MDP0000348307, MDP0000343055, MDP0000137763, MDP0000320088, MDP0000880306, MDP0000922717, MDP0000185525, MDP0000320845, MDP0000119988, MDP0000138292, MDP0000850250, MDP0000396787, MDP0000260979, MDP0000196408, MDP0000267633,
MDP0000491945, MDP0000296577, MDP0000262472, MDP0000257091, MDP0000319147, MDP0000272485, MDP0000859711, MDP0000290746, MDP0000309120, MDP0000279907, MDP0000229238, MDP0000310849, MDP0000246831, MDP0000939384, MDP0000254009, MDP0000282838, MDP0000130310, MDP0000211169, MDP0000203088, MDP0000202230, MDP0000252292, MDP0000246903, MDP0000200927, MDP0000141222, MDP0000195773,
MDP0000146415, MDP0000238184, MDP0000275417, MDP0000248589, MDP0000324991, MDP0000226062, MDP0000199255, MDP0000275383, MDP0000619822, MDP0000244520, MDP0000130381, MDP0000229943, MDP0000252047, MDP0000374700, MDP0000296877, MDP0000150726, MDP0000303909, MDP0000884239, MDP0000768254, MDP0000364856, MDP0000249888, MDP0000874875, MDP0000196043, MDP0000138182, MDP0000724647,
MDP0000167933, MDP0000410792, MDP0000181637, MDP0000654738, MDP0000172992, MDP0000306332, MDP0000319248, MDP0000310628, MDP0000502306, MDP0000316083, MDP0000427707, MDP0000273276, MDP0000320566, MDP0000127858, MDP0000169812, MDP0000216512, MDP0000241011, MDP0000151474, MDP0000230600, MDP0000360253, MDP0000734600, MDP0000243428, MDP0000305441, MDP0000174734, MDP0000148702,
MDP0000146594, MDP0000776131, MDP0000136922, MDP0000352790, MDP0000286000, MDP0000231210, MDP0000283840, MDP0000271744, MDP0000200340, MDP0000521630, MDP0000169813, MDP0000837006, MDP0000364164, MDP0000320417, MDP0000128927, MDP0000144878, MDP0000181077, MDP0000148555, MDP0000171691, MDP0000800086, MDP0000263133, MDP0000145032, MDP0000359085, MDP0000257670, MDP0000229362,
MDP0000671766, MDP0000721567, MDP0000179027, MDP0000218929, MDP0000288251, MDP0000143678, MDP0000453797, MDP0000402530, MDP0000374965, MDP0000180583, MDP0000311782, MDP0000899349, MDP0000699499, MDP0000166921, MDP0000141028, MDP0000857661, MDP0000479455, MDP0000178571, MDP0000240913, MDP0000183156, MDP0000237272, MDP0000135721, MDP0000125382, MDP0000340176, MDP0000163217,
MDP0000449588, MDP0000179044, MDP0000270853
